Organism: Pisum sativum
Source: MapMan bin assignment (PLAZA 5.0)

Genes assigned to this bin (3):
- Psat4g062920
- Psat2g170960
- Psat5g141080

MapMan bin: Protein homeostasis > ubiquitin-proteasome system > ubiquitin-fold protein conjugation > Cullin-based ubiquitylation complexes > CUL3-BTB E3 ubiquitin ligase complexes > BTB/POZ substrate adaptor activities > substate adaptor (BT)
Identifier: 19.2.2.8.2.2.4
Parent bin: Protein homeostasis > ubiquitin-proteasome system > ubiquitin-fold protein conjugation > Cullin-based ubiquitylation complexes > CUL3-BTB E3 ubiquitin ligase complexes > BTB/POZ substrate adaptor activities
